Organism: Setaria italica
Source: MapMan bin assignment (PLAZA 5.0)

Genes assigned to this bin (3):
- Seita.J029600
- Seita.9G322300
- Seita.2G371900

MapMan bin: RNA biosynthesis > transcriptional regulation > transcription factor (HRT)
Identifier: 15.5.40
Parent bin: RNA biosynthesis > transcriptional regulation
